Carbohydrate-active enzymes of one genome, by CAZy family (locus or protein name [GenBank protein]).
Glycoside Hydrolases (GH) in 35 proteins; GlycosylTransferases (GT) in 51 proteins; Carbohydrate Esterases (CE) in 3 proteins; Carbohydrate-Binding Modules (CBM) in 4 proteins

GH3 (3): ACE2AA_13710 [XJJ08168.1]; ACE2AA_15810 [XJJ08529.1]; ACE2AA_14365 [XJJ08280.1]
GH5 (1): ACE2AA_16120 [XJJ08585.1]
GH8 (1): ACE2AA_14335 [XJJ08274.1]
GH13 (1): ACE2AA_02400 (TreY) [XJJ09057.1]
GH20 (1): ACE2AA_16290 [XJJ08617.1]
GH23 (9): ACE2AA_06880 [XJJ09859.1]; ACE2AA_06210 [XJJ09740.1]; ACE2AA_11100 [XJJ07713.1]; ACE2AA_13715 [XJJ10315.1]; ACE2AA_13210 [XJJ08082.1]; ACE2AA_00370 [XJJ08690.1]; ACE2AA_10210 [XJJ07555.1]; ACE2AA_09870 [XJJ07498.1]; ACE2AA_01325 [XJJ08856.1]
GH24 (1): ACE2AA_04620 [XJJ09453.1]
GH32 (2): ACE2AA_00980 [XJJ08789.1]; ACE2AA_15955 [XJJ08554.1]
GH36 (1): ACE2AA_17525 (fragment) [XJJ10444.1]
GH37 (1): ACE2AA_12055 (TreF) [XJJ10288.1]
GH68 (2): ACE2AA_10895 [XJJ07679.1]; ACE2AA_15960 [XJJ08555.1]
GH77 (1): ACE2AA_02395 (MalQ) [XJJ09056.1]
GH102 (1): ACE2AA_15020 [XJJ08397.1]
GH103 (1): ACE2AA_05700 [XJJ09641.1]
GH144 (1): ACE2AA_02500 [XJJ09075.1]
GH186 (1): ACE2AA_12875 [XJJ10301.1]
GHnc (2): ACE2AA_15990 [XJJ08561.1]; ACE2AA_17730 [XJJ10484.1]
GT2 (15): ACE2AA_16140 [XJJ08589.1]; ACE2AA_11400 [XJJ07766.1]; ACE2AA_08780 (BcsA) [XJJ07316.1]; ACE2AA_08360 (BcsA) [XJJ10136.1]; ACE2AA_14345 (BcsA) [XJJ08276.1]; ACE2AA_12880 (MdoH) [XJJ08027.1]; ACE2AA_13585 [XJJ08144.1]; ACE2AA_16150 [XJJ08591.1]; ACE2AA_11585 [XJJ07800.1]; ACE2AA_12050 [XJJ07879.1]; ACE2AA_10265 [XJJ07565.1]; ACE2AA_10285 [XJJ07569.1]; ACE2AA_13570 [XJJ08141.1]; ACE2AA_07070 (BcsA) [XJJ09894.1]; ACE2AA_04190 [XJJ09374.1]
GT2+GT4 (2): ACE2AA_12730 [XJJ08004.1]; ACE2AA_03085 [XJJ09177.1]
GT4 (13): ACE2AA_16180 [XJJ08596.1]; ACE2AA_06705 [XJJ09827.1]; ACE2AA_13840 [XJJ08187.1]; ACE2AA_05120 [XJJ09541.1]; ACE2AA_09310 [XJJ07399.1]; ACE2AA_13825 [XJJ10321.1]; ACE2AA_16680 [XJJ10552.1]; ACE2AA_10325 [XJJ07577.1]; ACE2AA_10320 [XJJ07576.1]; ACE2AA_12740 [XJJ10298.1]; ACE2AA_16145 (fragment) [XJJ08590.1]; ACE2AA_13765 [XJJ08174.1]; ACE2AA_06315 [XJJ09758.1]
GT5 (1): ACE2AA_02375 (GlgA) [XJJ09052.1]
GT9 (2): ACE2AA_05345 [XJJ09581.1]; ACE2AA_09300 [XJJ07397.1]
GT19 (1): ACE2AA_05365 (LpxB) [XJJ09585.1]
GT20 (2): ACE2AA_13300 [XJJ08098.1]; ACE2AA_15435 [XJJ08474.1]
GT21 (1): ACE2AA_09900 (HpnI) [XJJ07503.1]
GT25 (1): ACE2AA_10465 [XJJ07604.1]
GT26 (1): ACE2AA_16170 [XJJ08594.1]
GT28 (1): ACE2AA_06520 [XJJ09795.1]
GT30 (1): ACE2AA_05260 [XJJ09565.1]
GT35 (1): ACE2AA_02370 (GlgP) [XJJ09051.1]
GT51 (2): ACE2AA_08940 (PbpC) [XJJ07339.1]; ACE2AA_12310 [XJJ07925.1]
GT70 (1): ACE2AA_16135 (fragment) [XJJ08588.1]
GT84+GH189+GH94 (1): ACE2AA_01685 [XJJ08925.1]
GT107 (1): ACE2AA_10300 [XJJ07572.1]
GT119 (2): ACE2AA_13965 (RodA) [XJJ08210.1]; ACE2AA_06515 [XJJ09794.1]
CE4 (1): ACE2AA_15315 (PuuE) [XJJ08453.1]
CE9 (1): ACE2AA_03145 (NagA) [XJJ09189.1]
CE11 (1): ACE2AA_06555 (LpxC) (fragment) [XJJ09802.1]
CBM47 (1): ACE2AA_01505 [XJJ08890.1]
CBM48+GH13 (3): ACE2AA_02380 (GlgB) [XJJ09053.1]; ACE2AA_02385 (GlgX) [XJJ09054.1]; ACE2AA_02390 (TreZ) [XJJ09055.1]

Name of this entry: Komagataeibacter diospyri MI2.